# Carbon fixation in photosynthetic organisms - Plasmodium coatneyi
KEGG pathway pcot00710
Organism: Plasmodium coatneyi (Eukaryotes > Protists > Alveolates > Apicomplexans)
Projected from a reference pathway through KEGG orthologs, so not all of it need apply to this organism.
Class: Metabolism > Energy metabolism

## Reductive pentose phosphate cycle (Calvin cycle) (module M00165, partly present)
(1) CO2 + D-Ribulose 1,5-bisphosphate => 3-Phospho-D-glycerate. Reaction R00024. No gene is listed for this step.
(2) 3-Phospho-D-glycerate => 3-Phospho-D-glyceroyl phosphate. ATP + 3-Phospho-D-glycerate <=> ADP + 3-Phospho-D-glyceroyl phosphate (R01512, EC 2.7.2.3). Catalysed by phosphoglycerate kinase: PCOAH_00016950.
(3) 3-Phospho-D-glyceroyl phosphate => D-Glyceraldehyde 3-phosphate. D-Glyceraldehyde 3-phosphate + Orthophosphate + NAD+ <=> 3-Phospho-D-glyceroyl phosphate + NADH + H+ (R01061, EC 1.2.1.12). Catalysed by glyceraldehyde 3-phosphate dehydrogenase (phosphorylating): PCOAH_00044830.
(4) D-Glyceraldehyde 3-phosphate <=> Glycerone phosphate (R01015, EC 5.3.1.1). Catalysed by triosephosphate isomerase (TIM): PCOAH_00021290, PCOAH_00047180.
(5) D-Glyceraldehyde 3-phosphate + Glycerone phosphate => D-Fructose 1,6-bisphosphate. D-Fructose 1,6-bisphosphate <=> Glycerone phosphate + D-Glyceraldehyde 3-phosphate (R01068, EC 4.1.2.13). Catalysed by fructose-bisphosphate aldolase, class I: PCOAH_00046700.
(6) D-Fructose 1,6-bisphosphate => D-Fructose 6-phosphate. Reaction R00762. No gene is listed for this step.
(7) D-Fructose 6-phosphate + D-Glyceraldehyde 3-phosphate <=> D-Erythrose 4-phosphate + D-Xylulose 5-phosphate (R01067, EC 2.2.1.1). Catalysed by transketolase: PCOAH_00035870.
(8) D-Erythrose 4-phosphate + Glycerone phosphate => Sedoheptulose 1,7-bisphosphate. Sedoheptulose 1,7-bisphosphate <=> Glycerone phosphate + D-Erythrose 4-phosphate (R01829, EC 4.1.2.13). Catalysed by fructose-bisphosphate aldolase, class I: PCOAH_00046700.
(9) From the product of step 7: D-Erythrose 4-phosphate + D-Fructose 6-phosphate => Sedoheptulose 7-phosphate + D-Glyceraldehyde 3-phosphate. Reaction R08575. No gene is listed for this step.
(10) From the product of step 8: Sedoheptulose 1,7-bisphosphate => Sedoheptulose 7-phosphate. Reaction R01845. No gene is listed for this step.
(11) Sedoheptulose 7-phosphate + D-Glyceraldehyde 3-phosphate <=> D-Ribose 5-phosphate + D-Xylulose 5-phosphate (R01641, EC 2.2.1.1). Catalysed by transketolase: PCOAH_00035870.
(12) D-Ribose 5-phosphate <=> D-Ribulose 5-phosphate (R01056, EC 5.3.1.6). Catalysed by ribose 5-phosphate isomerase A: PCOAH_00030180.
(13) From the product of step 11: D-Xylulose 5-phosphate => D-Ribulose 5-phosphate. D-Ribulose 5-phosphate <=> D-Xylulose 5-phosphate (R01529, EC 5.1.3.1). Catalysed by ribulose-phosphate 3-epimerase: PCOAH_00054980.
(14) D-Ribulose 5-phosphate => D-Ribulose 1,5-bisphosphate. Reaction R01523. No gene is listed for this step.

## C4-dicarboxylic acid cycle, phosphoenolpyruvate carboxykinase type (module M00170, partly present)
(1) Phosphoenolpyruvate => Oxaloacetate. Orthophosphate + Oxaloacetate <=> H2O + Phosphoenolpyruvate + CO2 (R00345, EC 4.1.1.31). Catalysed by phosphoenolpyruvate carboxylase: PCOAH_00048740.
(2) Oxaloacetate <=> L-Aspartate. L-Aspartate + 2-Oxoglutarate <=> Oxaloacetate + L-Glutamate (R00355, EC 2.6.1.1). Catalysed by aspartate aminotransferase, mitochondrial: PCOAH_00008360.
(3) L-Aspartate <=> Oxaloacetate. Reaction R00355 (PCOAH_00008360), as in step 2 of module M00170.
(4) Oxaloacetate => Phosphoenolpyruvate. ATP + Oxaloacetate <=> ADP + Phosphoenolpyruvate + CO2 (R00341, EC 4.1.1.49). Catalysed by phosphoenolpyruvate carboxykinase (ATP): PCOAH_00041620.
